Organism: Trabulsiella guamensis ATCC 49490. Proteins placed by automatic annotation (unreviewed entries).

Sub-pathway: precorrin-2 from uroporphyrinogen III
Step 1 of 1: uroporphyrinogen-III C-methyltransferase (EC 2.1.1.107); sirohydrochlorin ferrochelatase (EC 4.99.1.4); precorrin-2 dehydrogenase (EC 1.3.1.76). Genes: cysG (GTGU_03073, A0A085A430)
  uroporphyrinogen III + 2 S-adenosyl-L-methionine = precorrin-2 + 2 S-adenosyl-L-homocysteine + H(+) [RHEA:32459]
  siroheme + 2 H(+) = sirohydrochlorin + Fe(2+) [RHEA:24360]
  precorrin-2 + NAD(+) = sirohydrochlorin + NADH + 2 H(+) [RHEA:15613]

Pathway: siroheme biosynthesis (porphyrin-containing compound metabolism) in Trabulsiella guamensis ATCC 49490.
